D-Alanine metabolism in unclassified Agathobaculum (metagenomic species pangenome msp_0650)
Subsystem of Gut microbiome atlas model msp_0650, a genome-scale metabolic model of unclassified Agathobaculum (metagenomic species pangenome msp_0650). It holds 3 reactions.
The model file names no subsystems; reactions are grouped by the subsystem or pathway that their identifiers have in BiGG, VMH, KEGG or MetaCyc, so a group may be only a fragment of its pathway.

1. L-Alanine racemase (rxn00283), EC 5.1.1.1
   L-Alanine ⇌ D-Alanine  (cytosol)

2. D-Alanine:2-oxoglutarate aminotransferase (rxn00849), EC 2.6.1.21
   2-Oxoglutarate + D-Alanine ⇌ Pyruvate + D-Glutamate  (cytosol)

3. D-AlanineD-Alanine ligase (ADP-forming) (rxn00851), EC 6.3.2.4
   ATP + 2 D-Alanine → ADP + Phosphate + H+ + Ala-Ala  (cytosol)